Pathway: Ubiquinone and other terpenoid-quinone biosynthesis - Algihabitans albus
KEGG pathway aalu00130
Organism: Algihabitans albus (Prokaryotes > Bacteria > Alphaproteobacteria > Algihabitans)
The steps and any description are KEGG's general ones. This genome's genes are matched to them by orthology.
Only part of this genome's gene assignments is listed here.
Class: Metabolism > Metabolism of cofactors and vitamins

Ubiquinone biosynthesis, prokaryotes, chorismate (+ polyprenyl-PP) => ubiquinol (module M00117, partly present)
(1) Chorismate <=> 4-Hydroxybenzoate. Reaction R01302.
(2) 4-Hydroxybenzoate + all-trans-Polyprenyl diphosphate => 4-Hydroxy-3-polyprenylbenzoate. all-trans-Polyprenyl diphosphate + 4-Hydroxybenzoate <=> 4-Hydroxy-3-polyprenylbenzoate + Diphosphate (R05000, EC 2.5.1.39). Catalysed by 4-hydroxybenzoate polyprenyltransferase: ubiA (ABWI00_14530).
(3) 4-Hydroxy-3-polyprenylbenzoate => 2-Polyprenylphenol. 2-Polyprenylphenol + CO2 <=> 4-Hydroxy-3-polyprenylbenzoate (R04985, EC 4.1.1.98). Catalysed by 4-hydroxy-3-polyprenylbenzoate decarboxylase: ABWI00_14495; flavin prenyltransferase: ABWI00_12390.
(4) 2-Polyprenylphenol => 2-Polyprenyl-6-hydroxyphenol. Reaction R08768.
(5) 2-Polyprenyl-6-hydroxyphenol => 2-Polyprenyl-6-methoxyphenol. 2-Polyprenyl-6-hydroxyphenol + S-Adenosyl-L-methionine <=> 2-Polyprenyl-6-methoxyphenol + S-Adenosyl-L-homocysteine (R08769, EC 2.1.1.222). Catalysed by 2-polyprenyl-6-hydroxyphenyl methylase / 3-demethylubiquinone-9 3-methyltransferase: ubiG (ABWI00_20175).
(6) 2-Polyprenyl-6-methoxyphenol => 2-Methoxy-6-all-trans-polyprenyl-1,4-benzoquinol. 2-Polyprenyl-6-methoxyphenol + Oxygen <=> 2-Methoxy-6-all-trans-polyprenyl-1,4-benzoquinol + H2O (R12658, EC 1.14.13.-). Catalysed by 2-octaprenyl-6-methoxyphenol hydroxylase: ABWI00_18330.
(7) 2-Methoxy-6-all-trans-polyprenyl-1,4-benzoquinol => 5-Methoxy-2-methyl-3-(all-trans-polyprenyl)benzene-1,4-diol. S-Adenosyl-L-methionine + 2-Methoxy-6-all-trans-polyprenyl-1,4-benzoquinol <=> S-Adenosyl-L-homocysteine + 5-Methoxy-2-methyl-3-(all-trans-polyprenyl)benzene-1,4-diol (R09737, EC 2.1.1.201). Catalysed by demethylmenaquinone methyltransferase / 2-methoxy-6-polyprenyl-1,4-benzoquinol methylase: ABWI00_17180.
(8) 5-Methoxy-2-methyl-3-(all-trans-polyprenyl)benzene-1,4-diol => 3-Demethylubiquinol. 5-Methoxy-2-methyl-3-(all-trans-polyprenyl)benzene-1,4-diol + Reduced acceptor + Oxygen <=> 3-Demethylubiquinol + Acceptor + H2O (R12067, EC 1.14.99.60). Catalysed by 3-demethoxyubiquinol 3-hydroxylase: ABWI00_18495.
(9) 3-Demethylubiquinol => Ubiquinol. S-Adenosyl-L-methionine + 3-Demethylubiquinol <=> S-Adenosyl-L-homocysteine + Ubiquinol (R12657, EC 2.1.1.64). Catalysed by 2-polyprenyl-6-hydroxyphenyl methylase / 3-demethylubiquinone-9 3-methyltransferase: ubiG.

Further reactions
  Demethylmenaquinol => Menaquinol. Demethylmenaquinol + S-Adenosyl-L-methionine <=> Menaquinol + S-Adenosyl-L-homocysteine (R09736, EC 2.1.1.163). Catalysed by demethylmenaquinone methyltransferase / 2-methoxy-6-polyprenyl-1,4-benzoquinol methylase: ABWI00_17180.
  Phylloquinone => Phylloquinol. Phylloquinone + NADH + H+ <=> Phylloquinol + NAD+ (R03816, EC 1.6.5.2). Catalysed by NAD(P)H dehydrogenase (quinone): ABWI00_04705; NAD(P)H dehydrogenase (quinone): ABWI00_05720, wrbA (ABWI00_21310).
  Links 2-Polyprenyl-3-methyl-6-methoxy-1,4-benzoquinone and 2-Polyprenyl-3-methyl-5-hydroxy-6-methoxy-1,4-benzoquinone. 2-Polyprenyl-3-methyl-6-methoxy-1,4-benzoquinone + Reduced acceptor + Oxygen <=> 2-Polyprenyl-3-methyl-5-hydroxy-6-methoxy-1,4-benzoquinone + Acceptor + H2O (R08775, EC 1.14.13.-). Catalysed by 3-demethoxyubiquinol 3-hydroxylase: ABWI00_18495.
  Menaquinone => Menaquinol. Menaquinone + H+ + NADH <=> Menaquinol + NAD+ (R02964, EC 1.6.5.2). Catalysed by NAD(P)H dehydrogenase (quinone): ABWI00_04705; NAD(P)H dehydrogenase (quinone): ABWI00_05720, wrbA.
  3-(4-Hydroxyphenyl)pyruvate => Homogentisate. 3-(4-Hydroxyphenyl)pyruvate + Oxygen <=> Homogentisate + CO2 (R02521, EC 1.13.11.27). Catalysed by 4-hydroxyphenylpyruvate dioxygenase: hppD (ABWI00_13635).
  4-Hydroxybenzoyl-CoA => 4-Hydroxybenzoate. 4-Hydroxybenzoyl-CoA + H2O <=> 4-Hydroxybenzoate + CoA (R01301, EC 3.1.2.23). Catalysed by 4-hydroxybenzoyl-CoA thioesterase: ABWI00_09510.
  2-Polyprenyl-6-methoxyphenol + Oxygen <=> 2-Polyprenyl-6-methoxy-1,4-benzoquinone + H2O (R08773, EC 1.14.13.-). Catalysed by 2-octaprenyl-6-methoxyphenol hydroxylase: ABWI00_18330.
  2-Polyprenyl-6-methoxy-1,4-benzoquinone + S-Adenosyl-L-methionine <=> 2-Polyprenyl-3-methyl-6-methoxy-1,4-benzoquinone + S-Adenosyl-L-homocysteine (R08774). Catalysed by demethylmenaquinone methyltransferase / 2-methoxy-6-polyprenyl-1,4-benzoquinol methylase: ABWI00_17180.
